Organism: Mus musculus
Source: Rat Genome Database disease ontology annotations
Evidence codes: ISO sequence orthology

Genes annotated directly (1):
- Myl1 (myosin, light polypeptide 1): ISO from OMIM; ISO from ClinVar PMID:25741868

Disease: congenital myopathy 14
A congenital myopathy that is characterized by onset of severe muscle weakness apparent at birth and sometimes in utero and that has material basis in homozygous mutation in the MYL1 gene on chromosome 2q32. Affected infants have difficulty breathing independently and usually require mechanical ventilation for variable lengths of time.
Identifier: DOID:0081346
Synonyms: CMYO14; CMYP14; Congenital Myopathy with Fast-Twitch (Type ii) Fiber Atrophy; congenital myopathy with reduced type 2 muscle fibers; MYL1-RELATED CONDITION; MYOFTA
Parent terms: is a autosomal recessive disease; is a congenital myopathy; is a atrophic muscular disease
